EMBL GEMs Komagataeibacter medellinensis NBRC 3288: Fatty Acid Metabolism
Organism: Komagataeibacter medellinensis NBRC 3288
5 reactions.
The model file names no subsystems; reactions are grouped by the subsystem or pathway that their identifiers have in BiGG, VMH, KEGG or MetaCyc, so a group may be only a fragment of its pathway.

1. Stearoyl CoA desaturase  n C180CoA   n C181CoA (DESAT18), EC 1.14.19.1
   H+ + NADPH + O2 + Stearoyl-CoA (n-C18:0CoA) -> 2 H2O + NADP+ + Octadecenoyl-CoA (n-C18:1CoA)  (cytosol)

2. FAO10
   ATP + 9 CoA + 7 FAD + 8 H2O + 8 NAD+ + Octadecenoate (n-C18:1) -> 9 Acetyl-CoA + AMP + 7 FADH2 + 8 H+ + 8 NADH + Diphosphate  (cytosol)

3. FAO11
   ATP + 8 CoA + 6 FAD + 7 H2O + Hexadecenoate (n-C16:1) + 7 NAD+ -> 8 Acetyl-CoA + AMP + 6 FADH2 + 7 H+ + 7 NADH + Diphosphate  (cytosol)

4. Fatty acid oxidation (n-C16:0) (FAO2)
   ATP + 8 CoA + 7 FAD + 7 H2O + Hexadecanoate (n-C16:0) + 7 NAD+ -> 8 Acetyl-CoA + AMP + 7 FADH2 + 7 H+ + 7 NADH + Diphosphate  (cytosol)

5. Fatty acid oxidation (octadecanoate) (FAO3)
   ATP + 9 CoA + 8 FAD + 8 H2O + 8 NAD+ + Octadecanoate (n-C18:0) -> 9 Acetyl-CoA + AMP + 8 FADH2 + 8 H+ + 8 NADH + Diphosphate  (cytosol)